D-alanine biosynthesis in Phytohabitans rumicis

Class: Amino-acid biosynthesis. Proteins placed by automatic annotation (unreviewed entries).

Sub-pathway: D-alanine from L-alanine
Step 1 of 1: alanine racemase (EC 5.1.1.1). Genes: alr_1 (Prum_033860, A0A6V8L0V6), alr_2 (Prum_073000, A0A6V8LFI6)
  L-alanine = D-alanine [RHEA:20249]
